A KEGG organism pathway
Organism: Leucobacter coleopterorum (Prokaryotes > Bacteria > Actinomycetota > Leucobacter)
Derived from the reference map by orthology, which does not show that the pathway is active here.
Only part of this genome's gene assignments is listed here.

Reactions
  Succinate <=> Fumarate. Quinone + Succinate <=> Hydroquinone + Fumarate (R02164, EC 1.3.5.1). Catalysed by succinate dehydrogenase flavoprotein subunit: G7066_14025; succinate dehydrogenase cytochrome b subunit: sdhC (G7066_14035); succinate dehydrogenase membrane anchor subunit: G7066_14030.
  Acetoacetyl-CoA => Acetyl-CoA. 2 Acetyl-CoA <=> CoA + Acetoacetyl-CoA (R00238, EC 2.3.1.9). Catalysed by acetyl-CoA C-acetyltransferase: G7066_01835.
  Isocitrate => cis-Aconitate. Isocitrate <=> cis-Aconitate + H2O (R01900, EC 4.2.1.3). Catalysed by aconitate hydratase A / 2-methylisocitrate dehydratase: acnA (G7066_07320).
  cis-Aconitate => Citrate. Citrate <=> cis-Aconitate + H2O (R01325, EC 4.2.1.3). Catalysed by aconitate hydratase A / 2-methylisocitrate dehydratase: acnA.
  Acetyl-CoA <=> Acetyl phosphate. Acetyl-CoA + Orthophosphate <=> CoA + Acetyl phosphate (R00230, EC 2.3.1.8). Catalysed by phosphate acetyltransferase: pta (G7066_03455).
  Acetate => Acetyl-CoA. ATP + Acetate + CoA <=> AMP + Diphosphate + Acetyl-CoA (R00235, EC 6.2.1.1). Catalysed by acetyl-CoA synthetase: acs (G7066_03530).

This pathway is Carbon fixation pathways in prokaryotes - Leucobacter coleopterorum.
KEGG pathway leb00720
Class: Metabolism > Energy metabolism

Modules complete in this genome
  Phosphate acetyltransferase-acetate kinase pathway, acetyl-CoA => acetate (M00579)
